A KEGG organism pathway
Organism: Epargyreus clarus (Eukaryotes > Animals > Insects > Lepidoptera)
Genes are placed on KEGG's reference pathway by orthology. The organism may not use every step.
Only part of this genome's gene assignments is listed here.

Interactions and regulation (reference wiring, genes placed by orthology):
* Fadd activates Dredd.
* HtrA2 inhibits Diap2.
* Septin4 inhibits Diap2.
* 140753944 [CYC] activates Apaf-1.
* wgn indirectly activates bsk.
* bsk indirectly activates Apaf-1.
* Apaf-1 activates Dronc.
* Iap inhibits Dronc by ubiquitination.

Genes:
* Apaf-1 (140744989): apoptotic protease-activating factor [K02084]
* Fadd (140750918): FAS-associated death domain protein [K02373]
* Dredd (140753235): caspase 8 [K04398; EC 3.4.22.61]
* bsk (140754152): mitogen-activated protein kinase 8/9/10 (c-Jun N-terminal kinase) [K04440; EC 2.7.11.24]
* Atg6 (140745900): beclin [K08334]
* HtrA2 (140747554): HtrA serine peptidase 2 [K08669; EC 3.4.21.108]
* 140753944: cytochrome c [K08738]
* Bruce (140742953): baculoviral IAP repeat-containing protein 6 (apollon) [K10586; EC 2.3.2.23]
* Diap2 (140744917): baculoviral IAP repeat-containing protein 2/3 [K16060]
* Iap (140744918): baculoviral IAP repeat-containing protein 7/8 [K16061]
* wgn (140751941): wengen [K16679]
* Septin4 (140757488): septin 4 [K16943]
* Dronc (140752959): caspase Dronc [K20009; EC 3.4.22.-]

This pathway is Apoptosis - multiple species - Epargyreus clarus.
KEGG pathway eclr04215
Class: Cellular Processes > Cell growth and death

Apoptosis is an evolutionarily conserved process used by multicellular organisms to developmentally regulate cell number or to eliminate cells that are potentially detrimental to the organism. The major players are caspases, caspase inhibitors, members of the Bcl-2 family of pro- and anti-apoptotic proteins and adaptors of the Ced-4/APAF-1 type. Mammals, by comparison with Caenorhabditis and Drosophila, exhibit highly complex extrinsic and intrinsic pathways for apoptosis induction. However, recent analyses of whole genome sequences from cnidarians (e.g. Hydra) suggest that the caspase and Bcl-2 families were already highly complex in cnidarians and that Caenorhabditis and Drosophila lost many of the genes involved in apoptosis.
